A KEGG organism pathway
Organism: Aspergillus clavatus (Eukaryotes > Fungi > Ascomycetes > Eurotiomycetes)
Derived from the reference map by orthology, which does not show that the pathway is active here.

## Genes
  ACLA_012390: protein transport protein Sec61 alpha subunit, putative [K10956]
  ACLA_029760: translocon protein Sec61beta, putative [K09481]
  ACLA_034860: protein translocase, putative [K07342]
  ACLA_071470: translocation protein Sec62, putative [K12275]
  ACLA_020420: protein translocation complex componenet (Npl1), putative [K09540]
  ACLA_068550: oligosaccharyl transferase subunit (alpha), putative [K12666]
  ACLA_048020: oligosaccharyltransferase subunit ribophorin II, putative [K12667]
  ACLA_030760: oligosaccharyl transferase subunit Dad1, putative [K12668]
  ACLA_068030: oligosaccharyl transferase subunit (gamma), putative [K12669]
  ACLA_011570: oligosaccharyl transferase subunit (beta), putative [K12670]
  ACLA_057800: oligosaccharyl transferase subunit (Stt3), putative [K07151; EC 2.4.99.18]
  ACLA_096520: mannosyl-oligosaccharide glucosidase, putative [K01228; EC 3.2.1.106]
  ACLA_020300: Hsp70 family chaperone Lhs1/Orp150, putative [K09486]
  ACLA_090010: ER Hsp70 chaperone BiP, putative [K09490; EC 5.6.1.10]
  ACLA_033420: DnaJ and TPR domain protein [K09523]

The pathway described above: Protein processing in endoplasmic reticulum - Aspergillus clavatus
KEGG pathway act04141
Class: Genetic Information Processing > Folding, sorting and degradation
